D-ribose degradation in Aspergillus brasiliensis CBS 101740

Class: Carbohydrate metabolism. Proteins placed by automatic annotation (unreviewed entries).

Sub-pathway: D-ribose 5-phosphate from beta-D-ribopyranose
Step 2 of 2: ribokinase (EC 2.7.1.15). Genes: ASPBRDRAFT_48526 (A0A1L9U5P9)
  D-ribose + ATP = D-ribose 5-phosphate + ADP + H(+) [RHEA:13697]
